A KEGG organism pathway
Organism: Chionomys nivalis (European snow vole) (Eukaryotes > Animals > Mammals > Rodents)
Derived from the reference map by orthology, which does not show that the pathway is active here.
Only part of this genome's gene assignments is listed here.

## Reaction sequence 1 (genes listed for only part of it)
Step 1: alpha-D-Glucose => alpha-D-Glucose 6-phosphate. ATP + alpha-D-Glucose <=> ADP + alpha-D-Glucose 6-phosphate (R01786, EC 2.7.1.1, 2.7.1.2). Catalysed by hexokinase: Hk1 (130861805), Hkdc1 (130861832), Hk2 (130879289), Hk3 (130885580); glucokinase: Gck (130876091). Alternatively: alpha-D-Glucose + ADP <=> alpha-D-Glucose 6-phosphate + AMP (R09085, EC 2.7.1.147). Catalysed by ADP-dependent glucokinase: Adpgk (130873689).
Step 2: alpha-D-Glucose 6-phosphate <=> D-Fructose 6-phosphate (R13199, EC 5.3.1.9). Catalysed by glucose-6-phosphate isomerase: Gpi (130863566).
Step 3: D-Fructose 6-phosphate => D-Fructose 1,6-bisphosphate. ATP + D-Fructose 6-phosphate <=> ADP + D-Fructose 1,6-bisphosphate (R00756, EC 2.7.1.11). Catalysed by 6-phosphofructokinase 1: Pfkl (130862075), Pfkp (130885459), Pfkm (130888618).
Step 4: D-Fructose 1,6-bisphosphate <=> Glycerone phosphate + D-Glyceraldehyde 3-phosphate (R01068, EC 4.1.2.13). Catalysed by fructose-bisphosphate aldolase, class I: 130867608, Aldoc (130877480), Aldoa (130879758), Aldob (130888000).
Step 5: Glycerone phosphate <=> D-Glyceraldehyde 3-phosphate. Reaction R01015.
Step 6: D-Glyceraldehyde 3-phosphate <=> 3-Phospho-D-glyceroyl phosphate. D-Glyceraldehyde 3-phosphate + Orthophosphate + NAD+ <=> 3-Phospho-D-glyceroyl phosphate + NADH + H+ (R01061, EC 1.2.1.12). Catalysed by glyceraldehyde 3-phosphate dehydrogenase (phosphorylating): 130867551, 130874412, 130874741, 130877244, 130888020; glyceraldehyde-3-phosphate dehydrogenase (phosphorylating), spermatogenic: Gapdhs (130862548).
Step 7: 3-Phospho-D-glyceroyl phosphate <=> 3-Phospho-D-glycerate. ATP + 3-Phospho-D-glycerate <=> ADP + 3-Phospho-D-glyceroyl phosphate (R01512, EC 2.7.2.3). Catalysed by phosphoglycerate kinase: Pgk2 (130862378), 130867678, 130881707.
Step 8: 3-Phospho-D-glycerate <=> 2-Phospho-D-glycerate. 2-Phospho-D-glycerate <=> 3-Phospho-D-glycerate (R01518, EC 5.4.2.11). Catalysed by 2,3-bisphosphoglycerate-dependent phosphoglycerate mutase: 130872191; bisphosphoglycerate/phosphoglycerate mutase: Bpgm (130878080).
Step 9: 2-Phospho-D-glycerate <=> Phosphoenolpyruvate. 2-Phospho-D-glycerate <=> Phosphoenolpyruvate + H2O (R00658, EC 4.2.1.11). Catalysed by enolase 1/2/3: Eno3 (130877622), Eno1 (130883746), Eno2 (130885641); enolase 4: Eno4 (130879016).
Step 10: Phosphoenolpyruvate => Pyruvate. ATP + Pyruvate <=> ADP + Phosphoenolpyruvate (R00200, EC 2.7.1.40). Catalysed by pyruvate kinase: Pkm (130872557); pyruvate kinase isozymes R/L: Pklr (130889730).

## Reaction sequence 2 (genes listed for only part of it)
Step 1: Oxaloacetate => Phosphoenolpyruvate. GTP + Oxaloacetate <=> GDP + Phosphoenolpyruvate + CO2 (R00431, EC 4.1.1.32). Catalysed by phosphoenolpyruvate carboxykinase (GTP): Pck1 (130881419), Pck2 (130884904). Alternatively: ITP + Oxaloacetate <=> IDP + Phosphoenolpyruvate + CO2 (R00726, EC 4.1.1.32). Catalysed by phosphoenolpyruvate carboxykinase (GTP): Pck1, Pck2.
Step 2: Phosphoenolpyruvate <=> 2-Phospho-D-glycerate. Reaction R00658 (Eno3, Eno1, Eno2, Eno4), as in step 9 of reaction sequence 1.
Step 3: 2-Phospho-D-glycerate <=> 3-Phospho-D-glycerate. Reaction R01518 (130872191, Bpgm), as in step 8 of reaction sequence 1.
Step 4: 3-Phospho-D-glycerate <=> 3-Phospho-D-glyceroyl phosphate. Reaction R01512 (Pgk2, 130867678, 130881707), as in step 7 of reaction sequence 1.
Step 5: 3-Phospho-D-glyceroyl phosphate <=> D-Glyceraldehyde 3-phosphate. Reaction R01061 (130867551, 130874412, 130874741, 130877244, 130888020, Gapdhs), as in step 6 of reaction sequence 1.
Step 6: D-Glyceraldehyde 3-phosphate <=> Glycerone phosphate. Reaction R01015.
Step 7: Glycerone phosphate + D-Glyceraldehyde 3-phosphate <=> D-Fructose 1,6-bisphosphate. Reaction R01068 (130867608, Aldoc, Aldoa, Aldob), as in step 4 of reaction sequence 1.
Step 8: D-Fructose 1,6-bisphosphate => D-Fructose 6-phosphate. D-Fructose 1,6-bisphosphate + H2O <=> D-Fructose 6-phosphate + Orthophosphate (R00762, EC 3.1.3.11). Catalysed by fructose-1,6-bisphosphatase I: Fbp1 (130885817), Fbp2 (130885828).

## Reaction sequence 3
Step 1: Pyruvate + Thiamin diphosphate => 2-(alpha-Hydroxyethyl)thiamine diphosphate. Pyruvate + Thiamin diphosphate <=> 2-(alpha-Hydroxyethyl)thiamine diphosphate + CO2 (R00014, EC 1.2.4.1). Catalysed by pyruvate dehydrogenase E1 component subunit alpha: Pdha1 (130867301), Pdha2 (130890181); pyruvate dehydrogenase E1 component subunit beta: Pdhb (130875170).
Step 2: 2-(alpha-Hydroxyethyl)thiamine diphosphate + Enzyme N6-(lipoyl)lysine <=> [Dihydrolipoyllysine-residue acetyltransferase] S-acetyldihydrolipoyllysine + Thiamin diphosphate (R03270, EC 1.2.4.1). Catalysed by pyruvate dehydrogenase E1 component subunit alpha: Pdha1, Pdha2; pyruvate dehydrogenase E1 component subunit beta: Pdhb.
Step 3: [Dihydrolipoyllysine-residue acetyltransferase] S-acetyldihydrolipoyllysine <=> Acetyl-CoA + Enzyme N6-(dihydrolipoyl)lysine. Acetyl-CoA + Enzyme N6-(dihydrolipoyl)lysine <=> CoA + [Dihydrolipoyllysine-residue acetyltransferase] S-acetyldihydrolipoyllysine (R02569, EC 2.3.1.12). Catalysed by pyruvate dehydrogenase E2 component (dihydrolipoyllysine-residue acetyltransferase): Dlat (130872971).
Alternative to steps 1-3: Pyruvate => Acetyl-CoA. Pyruvate + CoA + NAD+ <=> Acetyl-CoA + CO2 + NADH + H+ (R00209, EC 1.2.1.104). Catalysed by pyruvate dehydrogenase E1 component subunit alpha: Pdha1, Pdha2; pyruvate dehydrogenase E1 component subunit beta: Pdhb; dihydrolipoyl dehydrogenase: Dld (130882417); pyruvate dehydrogenase E2 component (dihydrolipoyllysine-residue acetyltransferase): Dlat.
Step 4: Enzyme N6-(dihydrolipoyl)lysine <=> Enzyme N6-(lipoyl)lysine. Enzyme N6-(dihydrolipoyl)lysine + NAD+ <=> Enzyme N6-(lipoyl)lysine + NADH + H+ (R07618, EC 1.8.1.4). Catalysed by dihydrolipoyl dehydrogenase: Dld.

## Further reactions
alpha-D-Glucose <=> beta-D-Glucose (R01602, EC 5.1.3.3). Catalysed by aldose 1-epimerase: Galm (130877994).
beta-D-Glucose => beta-D-Glucose 6-phosphate. ATP + beta-D-Glucose <=> ADP + beta-D-Glucose 6-phosphate (R01600, EC 2.7.1.1, 2.7.1.2). Catalysed by hexokinase: Hk1, Hkdc1, Hk2, Hk3; glucokinase: Gck.
beta-D-Glucose <=> beta-D-Glucose 6-phosphate. beta-D-Glucose + ADP <=> beta-D-Glucose 6-phosphate + AMP (R09086, EC 2.7.1.147). Catalysed by ADP-dependent glucokinase: Adpgk.
alpha-D-Glucose 6-phosphate => alpha-D-Glucose. alpha-D-Glucose 6-phosphate + H2O <=> alpha-D-Glucose + Orthophosphate (R01788, EC 3.1.3.9). Catalysed by glucose-6-phosphatase: G6pc3 (130877941), G6pc1 (130878439).
alpha-D-Glucose 6-phosphate <=> beta-D-Glucose 6-phosphate (R02739, EC 5.3.1.9). Catalysed by glucose-6-phosphate isomerase: Gpi.
alpha-D-Glucose 6-phosphate <=> beta-D-Fructose 6-phosphate (R02740, EC 5.3.1.9). Catalysed by glucose-6-phosphate isomerase: Gpi.
3-Phospho-D-glyceroyl phosphate <=> 2,3-Bisphospho-D-glycerate (R01662, EC 5.4.2.4). Catalysed by bisphosphoglycerate/phosphoglycerate mutase: Bpgm.
2,3-Bisphospho-D-glycerate <=> 3-Phospho-D-glycerate. 2,3-Bisphospho-D-glycerate + Protein histidine <=> 3-Phospho-D-glycerate + Protein N(tau)-phospho-L-histidine (R01516, EC 5.4.2.11). Catalysed by bisphosphoglycerate/phosphoglycerate mutase: Bpgm.
2,3-Bisphospho-D-glycerate => 2-Phospho-D-glycerate. 2,3-Bisphospho-D-glycerate + H2O <=> 2-Phospho-D-glycerate + Orthophosphate (R09532, EC 3.1.3.80). Catalysed by multiple inositol-polyphosphate phosphatase / 2,3-bisphosphoglycerate 3-phosphatase: Minpp1 (130880691).
Acetate => Acetyl-CoA. ATP + Acetate + CoA <=> AMP + Diphosphate + Acetyl-CoA (R00235, EC 6.2.1.1). Catalysed by acetyl-CoA synthetase: Acss2 (130881104), Acss1 (130881647).
Acetaldehyde <=> Acetate. Acetaldehyde + NAD+ + H2O <=> Acetate + NADH + H+ (R00710, EC 1.2.1.3). Catalysed by aldehyde dehydrogenase (NAD+): Aldh2 (130871103), Aldh3a2 (130877260), Aldh1b1 (130887897); aldehyde dehydrogenase family 9 member A1: Aldh9a1 (130874372); aldehyde dehydrogenase family 7 member A1: Aldh7a1 (130886877).
Acetaldehyde <=> Acetate. Acetaldehyde + NADP+ + H2O <=> Acetate + NADPH + H+ (R00711, EC 1.2.1.5). Catalysed by aldehyde dehydrogenase (NAD(P)+): Aldh3a1 (130877662), Aldh3b1 (130879635), 130880041, 130880058.
Ethanol <=> Acetaldehyde. Ethanol + NADP+ <=> Acetaldehyde + NADPH + H+ (R00746, EC 1.1.1.2). Catalysed by alcohol dehydrogenase (NADP+): Akr1a1 (130884143).
Ethanol <=> Acetaldehyde. Ethanol + NAD+ <=> Acetaldehyde + NADH + H+ (R00754, EC 1.1.1.1). Catalysed by alcohol dehydrogenase 6: 130889990; alcohol dehydrogenase 4: 130889745.
D-Glucose 1-phosphate <=> alpha-D-Glucose 6-phosphate (R00959, EC 5.4.2.2). Catalysed by phosphoglucomutase: Pgm1 (130883900); phosphoglucomutase / phosphopentomutase: Pgm2 (130876417).

This pathway is Glycolysis / Gluconeogenesis - Chionomys nivalis (European snow vole).
KEGG pathway cnl00010
Class: Metabolism > Carbohydrate metabolism

Glycolysis is the process of converting glucose into pyruvate and generating small amounts of ATP (energy) and NADH (reducing power). It is a central pathway that produces important precursor metabolites: six-carbon compounds of glucose-6P and fructose-6P and three-carbon compounds of glycerone-P, glyceraldehyde-3P, glycerate-3P, phosphoenolpyruvate, and pyruvate. Acetyl-CoA, another important precursor metabolite, is produced by oxidative decarboxylation of pyruvate. When the enzyme genes of this pathway are examined in completely sequenced genomes, the reaction steps of three-carbon compounds from glycerone-P to pyruvate form a conserved core module, which is found in almost all organisms and which sometimes contains operon structures in bacterial genomes. Gluconeogenesis is a synthesis pathway of glucose from noncarbohydrate precursors. It is essentially a reversal of glycolysis with minor variations of alternative paths.

## Modules complete in this genome
Glycolysis, core module involving three-carbon compounds (M00002)
Gluconeogenesis, oxaloacetate => fructose-6P (M00003)
Glycolysis (Embden-Meyerhof pathway), glucose => pyruvate (M00001)
Pyruvate oxidation, pyruvate => acetyl-CoA (M00307)
